2-deoxy-D-ribose 1-phosphate degradation in Neobacillus mesonae

Class: Carbohydrate degradation. Proteins placed by automatic annotation (unreviewed entries).

Sub-pathway: D-glyceraldehyde 3-phosphate and acetaldehyde from 2-deoxy-alpha-D-ribose 1-phosphate
Step 2 of 2: deoxyribose-phosphate aldolase (EC 4.1.2.4). Genes: deoC (CHR53_07535, A0A3Q9QTN2), deoC (CHR53_25110, A0A3T0I4J8)
  2-deoxy-D-ribose 5-phosphate = D-glyceraldehyde 3-phosphate + acetaldehyde [RHEA:12821]
